L-histidine biosynthesis in Fulvimarina pelagi HTCC2506

Class: Amino-acid biosynthesis. Proteins placed by automatic annotation (unreviewed entries).

Sub-pathway: L-histidine from 5-phospho-alpha-D-ribose 1-diphosphate
Step 1 of 9: ATP phosphoribosyltransferase (EC 2.4.2.17). Genes: FP2506_10276 (Q0G541)
  1-(5-phospho-beta-D-ribosyl)-ATP + diphosphate = 5-phospho-alpha-D-ribose 1-diphosphate + ATP [RHEA:18473]
Step 2 of 9: phosphoribosyl-ATP diphosphatase (EC 3.6.1.31). Genes: hisE (FP2506_03775, Q0FZG3)
  1-(5-phospho-beta-D-ribosyl)-ATP + H2O = 1-(5-phospho-beta-D-ribosyl)-5'-AMP + diphosphate + H(+) [RHEA:22828]
Step 3 of 9: phosphoribosyl-AMP cyclohydrolase (EC 3.5.4.19); phosphoribosyl-ATP diphosphatase (EC 3.6.1.31). Genes: hisI (FP2506_00615, Q0G2H4)
  1-(5-phospho-beta-D-ribosyl)-5'-AMP + H2O = 1-(5-phospho-beta-D-ribosyl)-5-[(5-phospho-beta-D-ribosylamino)methylideneamino]imidazole-4-carboxamide [RHEA:20049]
  1-(5-phospho-beta-D-ribosyl)-ATP + H2O = 1-(5-phospho-beta-D-ribosyl)-5'-AMP + diphosphate + H(+) [RHEA:22828]
Step 4 of 9: 1-(5-phosphoribosyl)-5-[(5-phosphoribosylamino)methylideneamino]imidazole-4-carboxamide isomerase (EC 5.3.1.16). Genes: hisA (FP2506_03795, Q0FZF9)
  1-(5-phospho-beta-D-ribosyl)-5-[(5-phospho-beta-D-ribosylamino)methylideneamino]imidazole-4-carboxamide = 5-[(5-phospho-1-deoxy-D-ribulos-1-ylimino)methylamino]-1-(5-phospho-beta-D-ribosyl)imidazole-4-carboxamide [RHEA:15469]
Step 5 of 9: imidazole glycerol-phosphate synthase (EC 4.3.2.10). Genes: hisF (FP2506_03780, Q0FZG2)
  5-[(5-phospho-1-deoxy-D-ribulos-1-ylimino)methylamino]-1-(5-phospho-beta-D-ribosyl)imidazole-4-carboxamide + L-glutamine = D-erythro-1-(imidazol-4-yl)glycerol 3-phosphate + 5-amino-1-(5-phospho-beta-D-ribosyl)imidazole-4-carboxamide + L-glutamate + H(+) [RHEA:24793]
Step 5 of 9: imidazole glycerol-phosphate synthase (EC 4.3.2.10); glutaminase (EC 3.5.1.2). Genes: hisH (FP2506_03805, Q0FZF7)
  5-[(5-phospho-1-deoxy-D-ribulos-1-ylimino)methylamino]-1-(5-phospho-beta-D-ribosyl)imidazole-4-carboxamide + L-glutamine = D-erythro-1-(imidazol-4-yl)glycerol 3-phosphate + 5-amino-1-(5-phospho-beta-D-ribosyl)imidazole-4-carboxamide + L-glutamate + H(+) [RHEA:24793]
  L-glutamine + H2O = L-glutamate + NH4(+) [RHEA:15889]
Step 6 of 9: imidazoleglycerol-phosphate dehydratase (EC 4.2.1.19). Genes: hisB (FP2506_03815, Q0FZF5)
  D-erythro-1-(imidazol-4-yl)glycerol 3-phosphate = 3-(imidazol-4-yl)-2-oxopropyl phosphate + H2O [RHEA:11040]
Step 7 of 9: histidinol-phosphate transaminase (EC 2.6.1.9). Genes: hisC (FP2506_04666, Q0FZU9)
  L-histidinol phosphate + 2-oxoglutarate = 3-(imidazol-4-yl)-2-oxopropyl phosphate + L-glutamate [RHEA:23744]
Step 8 of 9: histidinol-phosphatase (EC 3.1.3.15). Genes: FP2506_05226 (Q0G801)
  L-histidinol phosphate + H2O = L-histidinol + phosphate [RHEA:14465]
Step 9 of 9: histidinol dehydrogenase (EC 1.1.1.23). Genes: hisD (FP2506_02659, Q0G0K1)
  L-histidinol + 2 NAD(+) + H2O = L-histidine + 2 NADH + 3 H(+) [RHEA:20641]
